A KEGG organism pathway
Organism: Nocardiopsis changdeensis (Prokaryotes > Bacteria > Actinomycetota > Nocardiopsis)
Projected from a reference pathway through KEGG orthologs, so not all of it need apply to this organism.
Only part of this genome's gene assignments is listed here.

[Reaction sequence 1]
(1) Pimeloyl-[acyl-carrier protein] => 8-Amino-7-oxononanoate. Pimeloyl-[acyl-carrier protein] + L-Alanine <=> 8-Amino-7-oxononanoate + Acyl-carrier protein + CO2 (R10124, EC 2.3.1.47). Catalysed by 8-amino-7-oxononanoate synthase: KGD84_24325.
(2) New starting compound: Pimeloyl-CoA => 8-Amino-7-oxononanoate. Pimeloyl-CoA + L-Alanine <=> 8-Amino-7-oxononanoate + CoA + CO2 (R03210, EC 2.3.1.47). Catalysed by 8-amino-7-oxononanoate synthase: KGD84_24325.
(3) 8-Amino-7-oxononanoate => 7,8-Diaminononanoate. S-Adenosyl-L-methionine + 8-Amino-7-oxononanoate <=> S-Adenosyl-4-methylthio-2-oxobutanoate + 7,8-Diaminononanoate (R03231, EC 2.6.1.62). Catalysed by adenosylmethionine---8-amino-7-oxononanoate aminotransferase: KGD84_24320.
(4) 7,8-Diaminononanoate => Dethiobiotin. ATP + 7,8-Diaminononanoate + CO2 <=> ADP + Orthophosphate + Dethiobiotin (R03182, EC 6.3.3.3). Catalysed by dethiobiotin synthetase: bioD (KGD84_24315).
(5) Dethiobiotin => Biotin. Dethiobiotin + Sulfur donor + 2 S-Adenosyl-L-methionine + 2 e- + 2 H+ <=> Biotin + 2 L-Methionine + 2 5'-Deoxyadenosine (R01078, EC 2.8.1.6). Catalysed by biotin synthase: bioB (KGD84_15460).

[Further reactions]
- Malonyl-[acp] methyl ester => 3-Ketoglutaryl-[acp] methyl ester. Malonyl-[acp] methyl ester + Malonyl-[acyl-carrier protein] <=> 3-Ketoglutaryl-[acp] methyl ester + CO2 + Acyl-carrier protein (R10115, EC 2.3.1.179). Catalysed by 3-oxoacyl-[acyl-carrier-protein] synthase II: fabF (KGD84_10520).
- 3-Ketoglutaryl-[acp] methyl ester => 3-Hydroxyglutaryl-[acp] methyl ester. 3-Ketoglutaryl-[acp] methyl ester + NADPH + H+ <=> 3-Hydroxyglutaryl-[acp] methyl ester + NADP+ (R10116, EC 1.1.1.100). Catalysed by 3-oxoacyl-[acyl-carrier protein] reductase: KGD84_11305, KGD84_11685, KGD84_13570, KGD84_16375, KGD84_21020, KGD84_22060, fabG (KGD84_24920), KGD84_30280.
- Glutaryl-[acp] methyl ester => 3-Ketopimeloyl-[acp] methyl ester. Glutaryl-[acp] methyl ester + Malonyl-[acyl-carrier protein] <=> 3-Ketopimeloyl-[acp] methyl ester + CO2 + Acyl-carrier protein (R10119, EC 2.3.1.179). Catalysed by 3-oxoacyl-[acyl-carrier-protein] synthase II: fabF.
- 3-Ketopimeloyl-[acp] methyl ester => 3-Hydroxypimeloyl-[acp] methyl ester. 3-Ketopimeloyl-[acp] methyl ester + NADPH + H+ <=> 3-Hydroxypimeloyl-[acp] methyl ester + NADP+ (R10120, EC 1.1.1.100). Catalysed by 3-oxoacyl-[acyl-carrier protein] reductase: KGD84_11305, KGD84_11685, KGD84_13570, KGD84_16375, KGD84_21020, KGD84_22060, fabG, KGD84_30280.
- 8-Amino-7-(carboxyamino)nonanoate => Dethiobiotin. 8-Amino-7-(carboxyamino)nonanoate + ATP <=> Dethiobiotin + ADP + Orthophosphate (R12934, EC 6.3.3.3). Catalysed by dethiobiotin synthetase: bioD.
- Biotin => Biotinyl-5'-AMP. ATP + Biotin <=> Diphosphate + Biotinyl-5'-AMP (R01074, EC 6.3.4.15). Catalysed by BirA family transcriptional regulator, biotin operon repressor / biotin---[acetyl-CoA-carboxylase] ligase: KGD84_04845.
- Biotinyl-5'-AMP => Holo-[carboxylase]. Biotinyl-5'-AMP + Apo-[carboxylase] <=> AMP + Holo-[carboxylase] (R05145, EC 6.3.4.15). Catalysed by BirA family transcriptional regulator, biotin operon repressor / biotin---[acetyl-CoA-carboxylase] ligase: KGD84_04845.

Name of this pathway: Biotin metabolism - Nocardiopsis changdeensis
KEGG pathway ncg00780
Class: Metabolism > Metabolism of cofactors and vitamins

[Modules complete in this genome]
- Biotin biosynthesis, pimeloyl-ACP/CoA => biotin (M00123)
